A KEGG organism pathway
Organism: Rickettsia australis (Prokaryotes > Bacteria > Alphaproteobacteria > Rickettsia)
Projected from a reference pathway through KEGG orthologs, so not all of it need apply to this organism.

[Reactions]
* Cys-Gly => Glycine + L-Cysteine. Cys-Gly + H2O <=> L-Cysteine + Glycine (R00899, EC 3.4.11.1). Catalysed by leucyl aminopeptidase: MC5_07140.
* RX + Glutathione => R-S-Glutathione. RX + Glutathione <=> Halide + R-S-Glutathione (R03522, EC 2.5.1.18). Catalysed by glutathione S-transferase: MC5_04455.
* R-S-Cysteinylglycine => S-Substituted L-cysteine + Glycine. R-S-Cysteinylglycine + H2O <=> S-Substituted L-cysteine + Glycine (R04951, EC 3.4.11.1). Catalysed by leucyl aminopeptidase: MC5_07140.
* NADP+ => NADPH. Isocitrate + NADP+ <=> 2-Oxoglutarate + CO2 + NADPH + H+ (R00267, EC 1.1.1.42). Catalysed by isocitrate dehydrogenase: MC5_06175.

This pathway is Glutathione metabolism - Rickettsia australis.
KEGG pathway rau00480
Class: Metabolism > Metabolism of other amino acids
